Oxidative Phosphorylation in Photobacterium marinum AK15
Subsystem of EMBL GEMs Photobacterium marinum AK15, a genome-scale metabolic model of Photobacterium marinum AK15. It holds 39 reactions and 54 genes.
The model file names no subsystems; reactions are grouped by the subsystem or pathway that their identifiers have in BiGG, VMH, KEGG or MetaCyc, so a group may be only a fragment of its pathway.

1. Cytochrome oxidase bd (ubiquinol-8: 2 protons)
   2 H+ [cytosol] + 0.5 O2 [cytosol] + Ubiquinol-8 [cytosol] => H2O [cytosol] + Ubiquinone-8 [cytosol] + 2 H+ [extracellular space]
   Genes: WP_007461866.1 and WP_007461867.1

2. Cytochrome oxidase bd (ubiquinol-8: 2 protons) (periplasm)
   2 H+ [cytosol] + 0.5 O2 [cytosol] + Ubiquinol-8 [cytosol] => H2O [cytosol] + Ubiquinone-8 [cytosol] + 2 H+ [periplasm]
   Genes: (WP_007461866.1 and WP_007461867.1) or (WP_007466082.1 and WP_007466084.1)

3. Formate dehydrogenase (quinone-8: 2 protons), EC 1.2.2.1
   Formate [cytosol] + 3 H+ [cytosol] + Ubiquinone-8 [cytosol] => CO2 [cytosol] + Ubiquinol-8 [cytosol] + 2 H+ [extracellular space]
   Genes: WP_083882381.1 or (WP_007466781.1 and WP_007466783.1 and WP_036800215.1)

4. Formate dehydrogenase (quinone-8) (periplasm)
   2 H+ [cytosol] + Ubiquinone-8 [cytosol] + Formate [periplasm] => Ubiquinol-8 [cytosol] + CO2 [periplasm] + H+ [periplasm]
   Genes: (WP_007466781.1 and WP_007466783.1) or (WP_007466781.1 and WP_007466783.1 and WP_036800215.1) or (WP_007466781.1 and WP_007466783.1 and WP_036800275.1)

5. Formate dehydrogenase (quinone-8) (periplasm), EC 1.2.2.1
   2 H+ [cytosol] + Ubiquinone-8 [cytosol] + Formate [periplasm] => CO2 [cytosol] + Ubiquinol-8 [cytosol] + H+ [periplasm]
   Genes: WP_007466781.1 and WP_007466783.1 and WP_036800215.1

6. Glycerol-3-phosphate dehydrogenase (ubiquinone-8)
   Glycerol 3-phosphate + Ubiquinone-8 => Dihydroxyacetone phosphate + Ubiquinol-8  (cytosol)
   Genes: WP_007469528.1 or (WP_007466864.1 and WP_007466866.1) or (WP_007466863.1 and WP_007466864.1 and WP_007466866.1)

7. Glucose dehydrogenase (ubiquinone-8 as acceptor) (periplasm)
   Ubiquinone-8 [cytosol] + D-Glucose [periplasm] + H2O [periplasm] => Ubiquinol-8 [cytosol] + D-Gluconate [periplasm] + H+ [periplasm]
   Genes: WP_007462286.1

8. L-Lactate dehydrogenase (ubiquinone), EC 1.1.2.3
   L-Lactate + Ubiquinone-8 => Pyruvate + Ubiquinol-8  (cytosol)
   Genes: WP_007462254.1 and WP_007462256.1 and WP_036798515.1

9. NADH dehydrogenase (ubiquinone-8 )
   H+ + Nicotinamide adenine dinucleotide - reduced + Ubiquinone-8 => Nicotinamide adenine dinucleotide + Ubiquinol-8  (cytosol)
   Genes: WP_007462112.1

10. NADPH Quinone Reductase (Ubiquinone-8)
   H+ + Nicotinamide adenine dinucleotide phosphate - reduced + Ubiquinone-8 => Nicotinamide adenine dinucleotide phosphate + Ubiquinol-8  (cytosol)
   Genes: WP_007467104.1

11. NAD transhydrogenase, EC 1.6.1.3
   Nicotinamide adenine dinucleotide + Nicotinamide adenine dinucleotide phosphate - reduced => Nicotinamide adenine dinucleotide - reduced + Nicotinamide adenine dinucleotide phosphate  (cytosol)
   Genes: WP_007471134.1 or (WP_007465724.1 and WP_007465726.1)

12. Nitrite Reductase (NADH), EC 1.7.1.4
   5 H+ + 3 Nicotinamide adenine dinucleotide - reduced + Nitrite => 2 H2O + 3 Nicotinamide adenine dinucleotide + Ammonium  (cytosol)
   Genes: (WP_007461903.1 and WP_007461905.1) or (WP_007461903.1 and WP_007463706.1) or (WP_007463706.1 and WP_007463708.1)

13. Succinate dehyrdogenase
   Flavin adenine dinucleotide reduced + Ubiquinone-8 => Flavin adenine dinucleotide oxidized + Ubiquinol-8  (cytosol)
   Genes: WP_007461733.1 and WP_007461736.1 and WP_007461737.1 and WP_036798341.1

14. Tetrathionate Dehydrogenase ubiquinone 8  periplasm
   Ubiquinol-8 [cytosol] + Tetrathionate [periplasm] => Ubiquinone-8 [cytosol] + 2 H+ [periplasm] + 2 Thiosulfate [periplasm]

15. NAD(P) transhydrogenase, EC 1.6.1.1
   Nicotinamide adenine dinucleotide - reduced [cytosol] + Nicotinamide adenine dinucleotide phosphate [cytosol] + 2 H+ [extracellular space] => 2 H+ [cytosol] + Nicotinamide adenine dinucleotide [cytosol] + Nicotinamide adenine dinucleotide phosphate - reduced [cytosol]
   Genes: WP_007465724.1 and WP_007465726.1

16. NAD(P) transhydrogenase (periplasm), EC 1.6.1.1
   Nicotinamide adenine dinucleotide - reduced [cytosol] + Nicotinamide adenine dinucleotide phosphate [cytosol] + 2 H+ [periplasm] => 2 H+ [cytosol] + Nicotinamide adenine dinucleotide [cytosol] + Nicotinamide adenine dinucleotide phosphate - reduced [cytosol]
   Genes: WP_007465724.1 and WP_007465726.1

17. Thioredoxin reductase (NADPH), EC 1.8.1.9
   H+ + Nicotinamide adenine dinucleotide phosphate - reduced + Oxidized thioredoxin => Nicotinamide adenine dinucleotide phosphate + Reduced thioredoxin  (cytosol)
   Genes: WP_007464003.1 or WP_007467262.1 or WP_036798973.1 or (WP_007464003.1 and WP_007467262.1) or (WP_007467262.1 and WP_007469611.1)

18. CYO1b
   0.5 O2 + 2 Ferrocytochrome c C42H53FeN8O6S2 => H2O + 2 Ferricytochrome c  (cytosol)
   Genes: (WP_007467779.1 and WP_007467781.1 and WP_007467783.1 and WP_007467785.1) or (WP_007469508.1 and WP_007469510.1 and WP_007469512.1 and WP_086004408.1)

19. CYO1 KT
   2 H+ [cytosol] + Ubiquinol-8 [cytosol] + 2 Ferricytochrome c [cytosol] => Ubiquinone-8 [cytosol] + 2 H+ [periplasm] + 2 Ferrocytochrome c C42H53FeN8O6S2 [cytosol]
   Genes: WP_007464369.1 and WP_007464371.1 and WP_007464373.1

20. Cytochrome oxidase bd (menaquinol-8: 2 protons) (periplasm)
   2 H+ [cytosol] + Menaquinol 8 [cytosol] + 0.5 O2 [cytosol] => H2O [cytosol] + Menaquinone 8 [cytosol] + 2 H+ [periplasm]
   Genes: WP_007461866.1 and WP_007461867.1

21. Formate Dehydrogenase (menaquinone-8: 2 protons), EC 1.2.2.1
   Formate [cytosol] + 3 H+ [cytosol] + Menaquinone 8 [cytosol] => CO2 [cytosol] + Menaquinol 8 [cytosol] + 2 H+ [extracellular space]
   Genes: WP_007466781.1 and WP_007466783.1 and WP_036800215.1

22. Dimethyl sulfoxide reductase (Menaquinol 8)
   Menaquinol 8 [cytosol] + Dimethyl sulfoxide [extracellular space] => Menaquinone 8 [cytosol] + Dimethyl sulfide [extracellular space] + H2O [extracellular space]
   Genes: WP_007464050.1 and WP_007464052.1

23. Formate Dehydrogenase (menaquinone-8) (periplasm)
   2 H+ [cytosol] + Menaquinone 8 [cytosol] + Formate [periplasm] => Menaquinol 8 [cytosol] + CO2 [periplasm] + H+ [periplasm]
   Genes: (WP_007466781.1 and WP_007466783.1) or (WP_007466781.1 and WP_007466783.1 and WP_036800215.1) or (WP_007466781.1 and WP_007466783.1 and WP_036800275.1)

24. Dimethyl sulfoxide reductase (Menaquinol 8) (periplasm)
   Menaquinol 8 [cytosol] + Dimethyl sulfoxide [periplasm] => Menaquinone 8 [cytosol] + Dimethyl sulfide [periplasm] + H2O [periplasm]
   Genes: WP_007464050.1 and WP_007464052.1

25. Formate Dehydrogenase (menaquinone-8) (periplasm), EC 1.2.2.1
   2 H+ [cytosol] + Menaquinone 8 [cytosol] + Formate [periplasm] => CO2 [cytosol] + Menaquinol 8 [cytosol] + H+ [periplasm]
   Genes: WP_007466781.1 and WP_007466783.1 and WP_036800215.1

26. Trimethylamine N-oxide reductase (menaquinol 8)
   Menaquinol 8 [cytosol] + H+ [extracellular space] + Trimethylamine N-oxide [extracellular space] => Menaquinone 8 [cytosol] + H2O [extracellular space] + Trimethylamine [extracellular space]
   Genes: (WP_007461169.1 and WP_007461171.1) or (WP_007464050.1 and WP_007464052.1)

27. Glycerol-3-phosphate dehydrogenase (menaquinone-8)
   Glycerol 3-phosphate + Menaquinone 8 => Dihydroxyacetone phosphate + Menaquinol 8  (cytosol)
   Genes: (WP_007466864.1 and WP_007466866.1) or (WP_007466863.1 and WP_007466864.1 and WP_007466866.1)

28. Trimethylamine N-oxide reductase (menaquinol 8) (periplasm)
   Menaquinol 8 [cytosol] + H+ [periplasm] + Trimethylamine N-oxide [periplasm] => Menaquinone 8 [cytosol] + H2O [periplasm] + Trimethylamine [periplasm]
   Genes: (WP_007461169.1 and WP_007461171.1) or (WP_007464050.1 and WP_007464052.1)

29. L-Lactate dehydrogenase (menaquinone), EC 1.1.2.3
   L-Lactate + Menaquinone 8 => Menaquinol 8 + Pyruvate  (cytosol)
   Genes: WP_007462254.1 and WP_007462256.1 and WP_036798515.1

30. NADH dehydrogenase (menaquinone-8 & 0 protons)
   H+ + Menaquinone 8 + Nicotinamide adenine dinucleotide - reduced => Menaquinol 8 + Nicotinamide adenine dinucleotide  (cytosol)
   Genes: WP_007462112.1 or WP_007468355.1

31. NADPH Quinone Reductase (Menaquinone-8)
   H+ + Menaquinone 8 + Nicotinamide adenine dinucleotide phosphate - reduced => Menaquinol 8 + Nicotinamide adenine dinucleotide phosphate  (cytosol)
   Genes: WP_007468355.1

32. Dimethyl sulfoxide reductase (Demethylmenaquinol 8)
   2-Demethylmenaquinol 8 [cytosol] + Dimethyl sulfoxide [extracellular space] => 2-Demethylmenaquinone 8 [cytosol] + Dimethyl sulfide [extracellular space] + H2O [extracellular space]
   Genes: WP_007464050.1 and WP_007464052.1

33. Glycerol-3-phosphate dehydrogenase (demethylmenaquinone-8), EC 1.1.99.5
   2-Demethylmenaquinone 8 + Glycerol 3-phosphate => 2-Demethylmenaquinol 8 + Dihydroxyacetone phosphate  (cytosol)
   Genes: (WP_007466864.1 and WP_007466866.1) or (WP_007466863.1 and WP_007466864.1 and WP_007466866.1)

34. Dimethyl sulfoxide reductase (Demethylmenaquinol 8) (periplasm)
   2-Demethylmenaquinol 8 [cytosol] + Dimethyl sulfoxide [periplasm] => 2-Demethylmenaquinone 8 [cytosol] + Dimethyl sulfide [periplasm] + H2O [periplasm]
   Genes: WP_007464050.1 and WP_007464052.1

35. NADH dehydrogenase (demethylmenaquinone-8 & 0 protons)
   2-Demethylmenaquinone 8 + H+ + Nicotinamide adenine dinucleotide - reduced => 2-Demethylmenaquinol 8 + Nicotinamide adenine dinucleotide  (cytosol)
   Genes: WP_007462112.1

36. Trimethylamine N-oxide reductase (demethylmenaquinol 8)
   2-Demethylmenaquinol 8 [cytosol] + H+ [extracellular space] + Trimethylamine N-oxide [extracellular space] => 2-Demethylmenaquinone 8 [cytosol] + H2O [extracellular space] + Trimethylamine [extracellular space]
   Genes: (WP_007461169.1 and WP_007461171.1) or (WP_007464050.1 and WP_007464052.1)

37. Trimethylamine N-oxide reductase (demethylmenaquinol 8) (periplasm)
   2-Demethylmenaquinol 8 [cytosol] + H+ [periplasm] + Trimethylamine N-oxide [periplasm] => 2-Demethylmenaquinone 8 [cytosol] + H2O [periplasm] + Trimethylamine [periplasm]
   Genes: (WP_007461169.1 and WP_007461171.1) or (WP_007464050.1 and WP_007464052.1)

38. Fumarate reductase
   Fumarate + Ubiquinol-8 => Ubiquinone-8 + Succinate  (cytosol)
   Genes: WP_007463001.1 and WP_007463003.1 and WP_007463004.1 and WP_007463006.1

39. Succinate dehydrogenase (irreversible)
   Ubiquinone-8 + Succinate => Fumarate + Ubiquinol-8  (cytosol)
   Genes: WP_007461733.1 and WP_007461736.1 and WP_007461737.1 and WP_036798341.1

Genes: WP_007467779.1, WP_007467781.1, WP_007467783.1, WP_007467785.1, WP_007469508.1, WP_007469510.1, WP_007469512.1, WP_086004408.1, WP_007464369.1, WP_007464371.1, WP_007464373.1, WP_007461866.1, WP_007461867.1, WP_007466082.1, WP_007466084.1, WP_007464050.1, WP_007464052.1, WP_083882381.1, WP_007466781.1, WP_007466783.1, WP_036800215.1, WP_036800275.1, WP_007463001.1, WP_007463003.1, WP_007463004.1, WP_007463006.1, WP_007469528.1, WP_007466864.1, WP_007466866.1, WP_007466863.1, WP_007462286.1, WP_007462254.1, WP_007462256.1, WP_036798515.1, WP_007462112.1, WP_007468355.1, WP_007467104.1, WP_007471134.1, WP_007465724.1, WP_007465726.1, WP_007461903.1, WP_007461905.1, WP_007463706.1, WP_007463708.1, WP_007461733.1, WP_007461736.1, WP_007461737.1, WP_036798341.1, WP_007461169.1, WP_007461171.1, WP_007464003.1, WP_007467262.1, WP_036798973.1, WP_007469611.1